# Fanconi anemia pathway - Bufo bufo (common toad)
KEGG pathway bbuf03460
Organism: Bufo bufo (common toad) (Eukaryotes > Animals > Amphibians > Anura)
Genes are placed on KEGG's reference pathway by orthology. The organism may not use every step.
Class: Genetic Information Processing > Replication and repair

The Fanconi anemia pathway is required for the efficient repair of damaged DNA, especially interstrand cross-links (ICLs). DNA ICL is directly recognized by FANCM and associated proteins, that recruit the FA core complex. The FA core complex monoubiquitinates FANCD2 and FANCI. The monoubiquitinated FANCD2/FANCI becomes an active form and interacts with a series of DNA repair proteins and facilitates downstream repair pathways. Fanconi anemia is caused by mutations in one of at least 13 FA genes and is characterized by congenital growth abnormalities, bone marrow failure and cancer predisposition.

## Interactions and regulation (reference wiring, genes placed by orthology)
Key: -> activation, -| inhibition, => induced expression, =| repressed expression, --- binding, -+- dissociation, ..> indirect effect, -/- lost interaction, ... state change.
The complex of ATRIP + ATR phosphorylates FANCM, FANCA, FANCG and FANCI
FANCM --- FAAP24; CENPS/CENPX
FAAP24 --- TELO2
TELO2 -> ATR
ATR phosphorylates BRCA1
the complex of USP1 + WDR48 -| FANCL
The complex of FANCM + FANCG + FANCL + FAAP100 + FANCA + FANCB + UBE2T + CENPS/CENPX + FANCC + FAAP24 + HES4/HES1 + FANCF ubiquitinates FANCI and FANCD2
FANCD2 -> BRCA2; FAN1
BRCA2 -> RAD51
FAN1 -> the complex of MLH1 + PMS2
the complex of BLM + RMI1 + RMI2 + TOP3B/TOP3A --- FANCM; RPA1/RPA2/RPA3
BRIP1 --- the complex of PALB2 + BRCA2
BRIP1 -> the complex of MLH1 + PMS2
the complex of PALB2 + BRCA2 -> RAD51C

## Genes
REV3L (120998267): DNA polymerase zeta catalytic subunit [K02350; EC 2.7.7.7]
TOP3B (120988705): DNA topoisomerase 3-beta-1 [K03165; EC 5.6.2.1]
TOP3A (121008975): DNA topoisomerase 3-alpha isoform X1 [K03165; EC 5.6.2.1]
POLH (120999824): DNA polymerase eta [K03509; EC 2.7.7.7]
POLI (120992208): DNA polymerase iota isoform X1 [K03510; EC 2.7.7.7]
POLK (120992443): DNA polymerase kappa isoform X1 [K03511; EC 2.7.7.7]
REV1 (120995714): DNA repair protein REV1 [K03515; EC 2.7.7.-]
RAD51 (120981838): DNA repair protein RAD51 homolog 1 [K04482]
HES4 (120997119): transcription factor HES-4 isoform X1 [K06054]
HES1 (120997959): transcription factor HES-1 [K06054]
ATR (120997790): serine/threonine-protein kinase ATR isoform X1 [K06640; EC 2.7.11.1]
RPA1 (120994765): replication protein A 70 kDa DNA-binding subunit [K07466]
MLH1 (121001038): DNA mismatch repair protein Mlh1 isoform X1 [K08734]
BRCA2 (120993980): breast cancer type 2 susceptibility protein [K08775]
MUS81 (120980921): crossover junction endonuclease MUS81 [K08991; EC 3.1.22.-]
SLX4 (121008962): structure-specific endonuclease subunit SLX4 isoform X1 [K10484]
BRCA1 (121004624): breast cancer type 1 susceptibility protein [K10605; EC 2.3.2.27]
FANCL (120998858): E3 ubiquitin-protein ligase FANCL [K10606; EC 2.3.2.27]
RPA2 (120995252): replication protein A 32 kDa subunit [K10739]
RPA3 (121000663): replication protein A 14 kDa subunit [K10740]
ERCC4 (121008090): DNA repair endonuclease XPF [K10848; EC 3.1.-.-]
ERCC1 (121004126): DNA excision repair protein ERCC-1 [K10849]
PMS2 (121007819): mismatch repair endonuclease PMS2 [K10858]
RAD51C (120993434): DNA repair protein RAD51 homolog 3 isoform X1 [K10870]
EME1 (121003816): crossover junction endonuclease EME1 [K10882; EC 3.1.22.-]
EME2 (121007408): probable crossover junction endonuclease EME2 [K10883]
FANCA (120980081): LOW QUALITY PROTEIN: Fanconi anemia group A protein [K10888]
FANCB (120994616): Fanconi anemia group B protein [K10889]
FANCC (120989097): Fanconi anemia group C protein isoform X1 [K10890]
FANCD2 (120979250): Fanconi anemia group D2 protein [K10891]
FANCF (121009364): Fanconi anemia group F protein isoform X1 [K10893]
FANCG (120992307): Fanconi anemia group G protein [K10894]
FANCI (120985930): Fanconi anemia group I protein [K10895]
FANCM (120981711): Fanconi anemia group M protein isoform X1 [K10896]
PALB2 (121007383): partner and localizer of BRCA2 [K10897]
FAAP24 (120981069): Fanconi anemia core complex-associated protein 24 [K10898]
BLM (120986056): Bloom syndrome protein [K10901; EC 5.6.2.4]
ATRIP (120978803): ATR-interacting protein isoform X1 [K10905]
RMI1 (120989119): recQ-mediated genome instability protein 1 [K10990]
FAAP100 (121005974): Fanconi anemia core complex-associated protein 100 isoform X1 [K10993]
TELO2 (121008999): telomere length regulation protein TEL2 homolog [K11137]
CENPS (120999708): centromere protein S [K11511]
USP1 (120979077): ubiquitin carboxyl-terminal hydrolase 1 [K11832; EC 3.4.19.12]
UBE2T (121007770): ubiquitin-conjugating enzyme E2 T [K13960; EC 2.3.2.23]
121007546: structure-specific endonuclease subunit slx1-like [K15078; EC 3.6.1.-]
CENPX (121003688): centromere protein X [K15360]
WDR48 (121002351): WD repeat-containing protein 48 isoform X1 [K15361]
BRIP1 (120995453): Fanconi anemia group J protein isoform X1 [K15362; EC 5.6.2.3]
FAN1 (120985732): fanconi-associated nuclease 1 [K15363; EC 3.1.21.-, 3.1.4.1]
RMI2 (121008555): recQ-mediated genome instability protein 2 [K15365]
